L-valine biosynthesis in Alkalibacter saccharofermentans DSM 14828

Class: Amino-acid biosynthesis. Proteins placed by automatic annotation (unreviewed entries).

Sub-pathway: L-valine from pyruvate
Step 1 of 4: acetolactate synthase (EC 2.2.1.6). Genes: SAMN02746064_00507 (A0A1M4TIJ2), SAMN02746064_01469 (A0A1M4XC54), SAMN02746064_01468 (A0A1M4XCA4)
  2 pyruvate + H(+) = (2S)-2-acetolactate + CO2 [RHEA:25249]
Step 2 of 4: ketol-acid reductoisomerase (NADP(+)) (EC 1.1.1.86); ketol-acid reductoisomerase [NAD(P)(+)] (EC 1.1.1.383). Genes: ilvC (SAMN02746064_00505, A0A1M4TIG2)
  (2R)-2,3-dihydroxy-3-methylbutanoate + NADP(+) = (2S)-2-acetolactate + NADPH + H(+) [RHEA:22068]
  (2R,3R)-2,3-dihydroxy-3-methylpentanoate + NADP(+) = (S)-2-ethyl-2-hydroxy-3-oxobutanoate + NADPH + H(+) [RHEA:13493]
Step 3 of 4: dihydroxy-acid dehydratase (EC 4.2.1.9). Genes: ilvD (SAMN02746064_00506, A0A1M4TJ36)
  (2R,3R)-2,3-dihydroxy-3-methylpentanoate = (S)-3-methyl-2-oxopentanoate + H2O [RHEA:27694]
  (2R)-2,3-dihydroxy-3-methylbutanoate = 3-methyl-2-oxobutanoate + H2O [RHEA:24809]
Step 4 of 4: branched-chain-amino-acid transaminase (EC 2.6.1.42). Genes: SAMN02746064_01049 (A0A1M4VTK2)
  L-isoleucine + 2-oxoglutarate = (S)-3-methyl-2-oxopentanoate + L-glutamate [RHEA:24801]
  L-leucine + 2-oxoglutarate = 4-methyl-2-oxopentanoate + L-glutamate [RHEA:18321]
  L-valine + 2-oxoglutarate = 3-methyl-2-oxobutanoate + L-glutamate [RHEA:24813]
